AMP biosynthesis via de novo pathway in Haloprofundus marisrubri

Class: Purine metabolism. Proteins placed by automatic annotation (unreviewed entries).

Sub-pathway: AMP from IMP
Step 1 of 2: adenylosuccinate synthase (EC 6.3.4.4). Genes: purA (AUR64_10925, A0A0W1RAJ0)
  IMP + L-aspartate + GTP = N(6)-(1,2-dicarboxyethyl)-AMP + GDP + phosphate + 2 H(+) [RHEA:15753]
Step 2 of 2: adenylosuccinate lyase (EC 4.3.2.2). Genes: AUR64_02630 (A0A0W1R3K5)
  (2S)-2-[5-amino-1-(5-phospho-beta-D-ribosyl)imidazole-4-carboxamido]succinate = 5-amino-1-(5-phospho-beta-D-ribosyl)imidazole-4-carboxamide + fumarate [RHEA:23920]
  N(6)-(1,2-dicarboxyethyl)-AMP = fumarate + AMP [RHEA:16853]
